L-valine biosynthesis in Aromatoleum aromaticum EbN1

Class: Amino-acid biosynthesis. Proteins placed by automatic annotation (unreviewed entries).

Sub-pathway: L-valine from pyruvate
Step 1 of 4: acetolactate synthase (EC 2.2.1.6). Genes: ilvH (ebA7132, Q5NXP5), ilvI (ebA7130, Q5NXP6), ilvN (ebB162, Q5P1K2), ilvB (ebA4751, Q5P1K3)
  2 pyruvate + H(+) = (2S)-2-acetolactate + CO2 [RHEA:25249]
Step 4 of 4: branched-chain-amino-acid transaminase (EC 2.6.1.42). Genes: ilvE (ebA993, Q5P7R4)
  L-isoleucine + 2-oxoglutarate = (S)-3-methyl-2-oxopentanoate + L-glutamate [RHEA:24801]
  L-leucine + 2-oxoglutarate = 4-methyl-2-oxopentanoate + L-glutamate [RHEA:18321]
  L-valine + 2-oxoglutarate = 3-methyl-2-oxobutanoate + L-glutamate [RHEA:24813]
